A KEGG organism pathway
Organism: Marinobacter flavimaris (Prokaryotes > Bacteria > other Gammaproteobacteria > Marinobacter)
Genes are placed on KEGG's reference pathway by orthology. The organism may not use every step.
Only part of this genome's gene assignments is listed here.

## Reactions
Links L-Aspartate 4-semialdehyde and L-2,4-Diaminobutanoate. L-Glutamate + L-Aspartate 4-semialdehyde <=> 2-Oxoglutarate + L-2,4-Diaminobutanoate (R06977, EC 2.6.1.76). Catalysed by diaminobutyrate-2-oxoglutarate transaminase: ectB (ACGK9W_17440).

Name of this pathway: Biosynthesis of various siderophores - Marinobacter flavimaris
KEGG pathway mfli00975
Class: Metabolism > Biosynthesis of other secondary metabolites
